Acetyl-CoA biosynthesis in Stieleria maiorica

Class: Metabolic intermediate biosynthesis. Proteins placed by automatic annotation (unreviewed entries).

Sub-pathway: acetyl-CoA from acetate
Step 1 of 2: acetate kinase (EC 2.7.2.1). Genes: ackA_1 (Mal15_28130, A0A5B9MCK4), ackA_2 (Mal15_46820, A0A5B9MKR4)
  acetate + ATP = acetyl phosphate + ADP [RHEA:11352]
Step 2 of 2: phosphate acetyltransferase (EC 2.3.1.8). Genes: pta (Mal15_28120, A0A5B9MIC3)
  acetyl-CoA + phosphate = acetyl phosphate + CoA [RHEA:19521]
